Organism: Galdieria sulphuraria
Source: MapMan bin assignment (Mercator4 X4, Ensembl Plants 39)

Genes assigned to this bin (1):
- Gasu_62750 (DNA polymerase kappa subunit)

MapMan bin: DNA damage response > DNA repair polymerase activities > DNA polymerase kappa (POLK)
Identifier: 14.4.3
Parent bin: DNA damage response > DNA repair polymerase activities
